# Galactose metabolism - Brevundimonas naejangsanensis
KEGG pathway bne00052
Organism: Brevundimonas naejangsanensis (Prokaryotes > Bacteria > Alphaproteobacteria > Brevundimonas)
Projected from a reference pathway through KEGG orthologs, so not all of it need apply to this organism.
Class: Metabolism > Carbohydrate metabolism

UDP-Galf biosynthesis, UDP-Glc => UDP-Galf (module M01004, complete in this genome):
1) UDP-glucose <=> UDP-alpha-D-galactose (R00291, EC 5.1.3.2). Catalysed by UDP-glucose 4-epimerase: DA69_14000.
2) UDP-alpha-D-galactose <=> UDP-alpha-D-galactofuranose (R00505, EC 5.4.99.9). Catalysed by UDP-galactopyranose mutase: DA69_04190.

Further reactions:
  alpha-D-Glucose <=> alpha-D-Glucose 6-phosphate. ATP + alpha-D-Glucose <=> ADP + alpha-D-Glucose 6-phosphate (R01786, EC 2.7.1.2). Catalysed by glucokinase: DA69_10355.
  D-Glucose 1-phosphate <=> UDP-glucose. UTP + D-Glucose 1-phosphate <=> Diphosphate + UDP-glucose (R00289, EC 2.7.7.9). Catalysed by UTP--glucose-1-phosphate uridylyltransferase: DA69_13065.
  D-Glucose 1-phosphate <=> alpha-D-Glucose 6-phosphate (R00959, EC 5.4.2.2). Catalysed by phosphomannomutase / phosphoglucomutase: DA69_13090.

Modules complete in this genome:
  UDP-Galf biosynthesis, UDP-Glc => UDP-Galf (M01004)
